TRNA-queuosine biosynthesis in Chromohalobacter marismortui

Class: tRNA modification. Proteins placed by automatic annotation (unreviewed entries).

Member: preQ1 synthase (EC 1.7.1.13). Genes: queF (C8E00_101241, A0A4R7NV47)
  7-aminomethyl-7-carbaguanine + 2 NADP(+) = 7-cyano-7-carbaguanine + 2 NADPH + 3 H(+) [RHEA:13409]
Member: tRNA-guanosine(34) preQ1 transglycosylase (EC 2.4.2.29). Genes: tgt (C8E00_10870, A0A4R7NFY0)
  7-aminomethyl-7-carbaguanine + guanosine(34) in tRNA = 7-aminomethyl-7-carbaguanosine(34) in tRNA + guanine [RHEA:24104]
Member: S-adenosylmethionine:tRNA ribosyltransferase-isomerase (EC 2.4.99.17). Genes: queA (C8E00_10871, A0A4R7NFK7)
  7-aminomethyl-7-carbaguanosine(34) in tRNA + S-adenosyl-L-methionine = epoxyqueuosine(34) in tRNA + adenine + L-methionine + 2 H(+) [RHEA:32155]
Member: epoxyqueuosine reductase (EC 1.17.99.6). Genes: queG (C8E00_101162, A0A4R7NVJ2)
  epoxyqueuosine(34) in tRNA + AH2 = queuosine(34) in tRNA + A + H2O [RHEA:32159]
